A KEGG organism pathway
Organism: Trichlorobacter ammonificans (Prokaryotes > Bacteria > Thermodesulfobacteriota > Trichlorobacter)
Derived from the reference map by orthology, which does not show that the pathway is active here.

[Reaction sequence 1]
(1) L-Serine <=> O-Acetyl-L-serine. L-Serine + Acetyl-CoA <=> O-Acetyl-L-serine + CoA (R00586, EC 2.3.1.30). Catalysed by serine O-acetyltransferase: cysE (GEAMG1_1623), cysE (GEAMG1_2157).
(2) O-Acetyl-L-serine + Hydrogen sulfide => L-Cysteine. O-Acetyl-L-serine + Hydrogen sulfide <=> L-Cysteine + Acetate (R00897, EC 2.5.1.47). Catalysed by cysteine synthase: cysK (GEAMG1_2121), cysK (GEAMG1_2151), cysK (GEAMG1_2559).

[Reaction sequence 2 (genes listed for only part of it)]
(1) L-Aspartate => 4-Phospho-L-aspartate. ATP + L-Aspartate <=> ADP + 4-Phospho-L-aspartate (R00480, EC 2.7.2.4). Catalysed by aspartate kinase: lysC (GEAMG1_1609).
(2) 4-Phospho-L-aspartate => L-Aspartate 4-semialdehyde. L-Aspartate 4-semialdehyde + Orthophosphate + NADP+ <=> 4-Phospho-L-aspartate + NADPH + H+ (R02291, EC 1.2.1.11). Catalysed by aspartate-semialdehyde dehydrogenase: asd (GEAMG1_2443).
(3) L-Aspartate 4-semialdehyde <=> L-Homoserine. L-Homoserine + NAD+ <=> L-Aspartate 4-semialdehyde + NADH + H+ (R01773, EC 1.1.1.3). Catalysed by homoserine dehydrogenase: hom (GEAMG1_2230). Alternatively: L-Homoserine + NADP+ <=> L-Aspartate 4-semialdehyde + NADPH + H+ (R01775, EC 1.1.1.3). Catalysed by homoserine dehydrogenase: hom.
(4) L-Homoserine <=> O-Succinyl-L-homoserine. Succinyl-CoA + L-Homoserine <=> CoA + O-Succinyl-L-homoserine (R01777, EC 2.3.1.46). Catalysed by homoserine O-acetyltransferase/O-succinyltransferase: metXA (GEAMG1_2451).
(5) O-Succinyl-L-homoserine => L-Cystathionine. Reaction R03260. No gene is listed for this step.
(6) From the product of step 3: L-Homoserine => O-Phospho-L-homoserine. Reaction R01771. No gene is listed for this step.
(7) O-Phospho-L-homoserine => L-Cystathionine. Reaction R13363. No gene is listed for this step.
(8) L-Cystathionine => L-Homocysteine. L-Cystathionine + H2O <=> L-Homocysteine + Ammonia + Pyruvate (R01286, EC 4.4.1.13). Catalysed by cysteine-S-conjugate beta-lyase: metB (GEAMG1_2755), mccB (GEAMG1_2756).
(9) L-Homocysteine => L-Methionine. 5-Methyltetrahydrofolate + L-Homocysteine <=> Tetrahydrofolate + L-Methionine (R00946, EC 2.1.1.13). Catalysed by 5-methyltetrahydrofolate--homocysteine methyltransferase: GEAMG1_0234.

[Reaction sequence 3 (genes listed for only part of it)]
(1) L-Methionine => S-Adenosyl-L-methionine. Orthophosphate + Diphosphate + S-Adenosyl-L-methionine <=> ATP + L-Methionine + H2O (R00177, EC 2.5.1.6). Catalysed by S-adenosylmethionine synthetase: metK (GEAMG1_2445).
(2) S-Adenosyl-L-methionine => S-Adenosyl-L-homocysteine. S-Adenosyl-L-methionine + DNA cytosine <=> S-Adenosyl-L-homocysteine + 5-Methylcytosine in DNA (R04858, EC 2.1.1.37). Catalysed by DNA (cytosine-5)-methyltransferase 1: GEAMG1_1671, GEAMG1_1889.
(3) S-Adenosyl-L-homocysteine => L-Homocysteine. S-Adenosyl-L-homocysteine + H2O <=> Adenosine + L-Homocysteine (R00192, EC 3.13.2.1). Catalysed by adenosylhomocysteinase: ahcY (GEAMG1_0203).
(4) L-Serine + L-Homocysteine => L-Cystathionine. Reaction R01290. No gene is listed for this step.

[Further reactions]
- 5'-Methylthioadenosine => 5-Methylthio-D-ribose. 5'-Methylthioadenosine + H2O <=> Adenine + 5-Methylthio-D-ribose (R01401, EC 3.2.2.9). Catalysed by adenosylhomocysteine nucleosidase: GEAMG1_1291.
- 5'-Methylthioadenosine => S-Methyl-5-thio-D-ribose 1-phosphate. 5'-Methylthioadenosine + Orthophosphate <=> Adenine + S-Methyl-5-thio-D-ribose 1-phosphate (R01402, EC 2.4.2.28). Catalysed by 5'-methylthioadenosine phosphorylase: mtnP (GEAMG1_0394); purine-nucleoside/S-methyl-5'-thioadenosine phosphorylase / adenosine deaminase: GEAMG1_2437.
- S-Methyl-5-thio-D-ribose 1-phosphate <=> S-Methyl-5-thio-D-ribulose 1-phosphate (R04420, EC 5.3.1.23). Catalysed by methylthioribose-1-phosphate isomerase: mtnA (GEAMG1_2807).
- S-Adenosyl-L-homocysteine => S-Ribosyl-L-homocysteine. S-Adenosyl-L-homocysteine + H2O <=> S-Ribosyl-L-homocysteine + Adenine (R00194, EC 3.2.2.9). Catalysed by adenosylhomocysteine nucleosidase: GEAMG1_1291.
- Methanethiol => L-Methionine. O-Acetyl-L-homoserine + Methanethiol <=> L-Methionine + Acetate (R00651, EC 2.5.1.49). Catalysed by O-acetylhomoserine (thiol)-lyase: metY (GEAMG1_0580), metY (GEAMG1_1956), metY (GEAMG1_2139).
- L-Homoserine => O-Acetyl-L-homoserine. Acetyl-CoA + L-Homoserine <=> CoA + O-Acetyl-L-homoserine (R01776, EC 2.3.1.31). Catalysed by homoserine O-acetyltransferase/O-succinyltransferase: metXA.
- O-Acetyl-L-homoserine => L-Homocysteine. O-Acetyl-L-homoserine + Hydrogen sulfide <=> L-Homocysteine + Acetate (R01287, EC 2.5.1.49). Catalysed by O-acetylhomoserine (thiol)-lyase: metY.
- O-Acetyl-L-homoserine => L-Homocysteine. O-Acetyl-L-homoserine + Thiosulfate + Thioredoxin + H+ <=> L-Homocysteine + Sulfite + Thioredoxin disulfide + Acetate (R02026). Catalysed by O-acetylhomoserine (thiol)-lyase: metY.
- 2-Oxobutanoate <=> (S)-2-Aminobutanoate. (S)-2-Aminobutanoate + 2-Oxoglutarate <=> 2-Oxobutanoate + L-Glutamate (R10991, EC 2.6.1.42). Catalysed by branched-chain amino acid aminotransferase: ilvK (GEAMG1_1106).
- L-Cysteine <=> Pyruvate. L-Cysteine + H2O <=> Hydrogen sulfide + Pyruvate + Ammonia (R00782, EC 4.4.1.13). Catalysed by cysteine-S-conjugate beta-lyase: metB, mccB.
- 3-Sulfino-L-alanine => 3-Sulfinylpyruvate. 3-Sulfino-L-alanine + 2-Oxoglutarate <=> 3-Sulfinylpyruvate + L-Glutamate (R02619, EC 2.6.1.1). Catalysed by aspartate aminotransferase: aatA (GEAMG1_1314); aspartate aminotransferase: yhdR (GEAMG1_1143).
- Mercaptopyruvate => Pyruvate. Mercaptopyruvate + Thioredoxin <=> Hydrogen sulfide + Pyruvate + Thioredoxin disulfide (R03105, EC 2.8.1.2). Catalysed by thiosulfate/3-mercaptopyruvate sulfurtransferase: GEAMG1_2126, GEAMG1_2130, GEAMG1_2145.
- L-Cysteine <=> Mercaptopyruvate. L-Cysteine + 2-Oxoglutarate <=> Mercaptopyruvate + Glutamate (R00896, EC 2.6.1.1). Catalysed by aspartate aminotransferase: aatA; aspartate aminotransferase: yhdR.
- L-Cysteate <=> 3-Sulfopyruvate. L-Cysteate + 2-Oxoglutarate <=> 3-Sulfopyruvate + L-Glutamate (R02433, EC 2.6.1.1). Catalysed by aspartate aminotransferase: aatA; aspartate aminotransferase: yhdR.
- L-Cystine => Thiocysteine. L-Cystine + H2O <=> Pyruvate + Ammonia + Thiocysteine (R02408, EC 4.4.1.13). Catalysed by cysteine-S-conjugate beta-lyase: metB, mccB.
- 3-Phosphonooxypyruvate <=> 3-Phospho-D-glycerate. 3-Phospho-D-glycerate + NAD+ <=> 3-Phosphonooxypyruvate + NADH + H+ (R01513, EC 1.1.1.95). Catalysed by D-3-phosphoglycerate dehydrogenase / 2-oxoglutarate reductase: GEAMG1_1372.
- O-Phospho-L-serine => L-Cysteine. O-Phospho-L-serine + Hydrogen sulfide <=> L-Cysteine + Orthophosphate (R07274, EC 2.5.1.47). Catalysed by cysteine synthase: cysK.
- (2R)-3-Sulfolactate <=> 3-Sulfopyruvate. (2R)-3-Sulfolactate + NAD+ <=> 3-Sulfopyruvate + NADH + H+ (R07136, EC 1.1.1.37). Catalysed by malate dehydrogenase: mdh (GEAMG1_0472).

Name of this pathway: Cysteine and methionine metabolism - Trichlorobacter ammonificans
KEGG pathway tamm00270
Class: Metabolism > Amino acid metabolism

[Modules complete in this genome]
- Cysteine biosynthesis, serine => cysteine (M00021)
